4 hydroxyphenylacetate catabolism in Alcaligenes sp. CHO6
Subsystem of Alcaligenes sp. CHO6 (Dengtongchu/Genome-metabolic-model), a genome-scale metabolic model of Alcaligenes sp. CHO6. It holds 9 reactions and 3 genes.
The model file names no subsystems; reactions are grouped by the subsystem or pathway that their identifiers have in BiGG, VMH, KEGG or MetaCyc, so a group may be only a fragment of its pathway.

1. 4 hydroxyphenylacetate 3 monooxygenase nadh (4HOXPACMON), EC 1.14.14.9
   4 Hydroxyphenylacetic acid C8H8O3 + H+ + Nicotinamide adenine dinucleotide - reduced + O2 → 3-4-Dihydroxyphenylacetate + H2O + Nicotinamide adenine dinucleotide  (cytosol)
   Genes: WP_003805328.1

2. 3 4 dihydroxyphenylacetate 2 3 dioxygenase (34DHPACDO), EC 1.13.11.15
   3-4-Dihydroxyphenylacetate + O2 → 2-Hydroxy-5-carboxymethylmuconate-Semialdehyde + H+  (cytosol)

3. 4 carboxy 2 hydroxymuconate 6 semialdehyde dehydrogenase (CMCMSAD), EC 1.1.1.312, 1.2.1.60
   2-Hydroxy-5-carboxymethylmuconate-Semialdehyde + H2O + Nicotinamide adenine dinucleotide → 5-Carboxymethyl-2-hydroxymuconate + 2 H+ + Nicotinamide adenine dinucleotide - reduced  (cytosol)

4. 5 carboxymethyl 2 hydroxymuconate delta isomerase (CMHMI), EC 5.3.3.10
   5-Carboxymethyl-2-hydroxymuconate → 5-Carboxy-2-oxohept-3-enedioate  (cytosol)

5. 5 carboxy 2 oxohept 3 enedioate decarboxylation (OPTCCL)
   5-Carboxy-2-oxohept-3-enedioate + H+ → 2-Hydroxyhepta-2-4-dienedioate + CO2  (cytosol)
   Genes: WP_003800679.1

6. 2hh24dd hydratase (2HH24DDH)
   2-Hydroxyhepta-2-4-dienedioate + H2O → 4-Hydroxy-2-ketopimelate  (cytosol)

7. 4h2kpi Lyase (4H2KPILY), EC 4.1.2.52
   4-Hydroxy-2-ketopimelate → Pyruvate + Succinic semialdehyde  (cytosol)
   Genes: WP_003802177.1

8. 4 hydroxyphenylacetate 3 monooxygenase nadh (HPA3MO), EC 1.14.14.9
   4-Hydroxyphenylacetate + H+ + Nicotinamide adenine dinucleotide - reduced + O2 → 3-4-Dihydroxyphenylacetate + H2O + Nicotinamide adenine dinucleotide  (cytosol)
   Genes: WP_003805328.1

9. 3 4 dihydroxyphenylacetate 2 3 dioxygenase (DHPDO), EC 1.13.11.15
   3-4-Dihydroxyphenylacetate + O2 → 2-Hydroxy-5-carboxymethylmuconate-Semialdehyde + H+  (cytosol)

Genes: WP_003802177.1, WP_003805328.1, WP_003800679.1